Pathway: Pentose and glucuronate interconversions - Coccinella septempunctata (seven-spotted ladybird)
KEGG pathway cset00040
Organism: Coccinella septempunctata (seven-spotted ladybird) (Eukaryotes > Animals > Insects > Coleoptera)
Genes are placed on KEGG's reference pathway by orthology. The organism may not use every step.
Class: Metabolism > Carbohydrate metabolism

Glucuronate pathway (uronate pathway) (module M00014, complete in this genome):
1. UDP-glucose <=> UDP-glucuronate. UDP-glucose + H2O + 2 NAD+ <=> UDP-glucuronate + 2 NADH + 2 H+ (R00286, EC 1.1.1.22). Catalysed by UDPglucose 6-dehydrogenase: sgl (123312070).
2. UDP-glucuronate <=> beta-D-Glucuronoside. UDP-glucuronate + ROH <=> UDP + beta-D-Glucuronoside (R01383, EC 2.4.1.17). Catalysed by glucuronosyltransferase: 123312052, 123312102, 123314141, 123314142, 123314144, 123314240, 123314363, 123314502, 123307091, 123307129, 123307793, 123307795, 123307796, 123309809, 123310397, 123310414, 123310572.
3. beta-D-Glucuronoside => D-Glucuronate. H2O + beta-D-Glucuronoside <=> D-Glucuronate + Alcohol (R01478, EC 3.2.1.31). Catalysed by beta-glucuronidase: 123316649.
4. D-Glucuronate <=> L-Gulonate. L-Gulonate + NADP+ <=> D-Glucuronate + NADPH + H+ (R01481, EC 1.1.1.2). Catalysed by alcohol dehydrogenase (NADP+): 123306522, 123307820, 123307821, 123309326, 123317903.
5. L-Gulonate <=> 3-Dehydro-L-gulonate. L-Gulonate + NAD+ <=> 3-Dehydro-L-gulonate + NADH + H+ (R02640, EC 1.1.1.45). Catalysed by L-gulonate 3-dehydrogenase: Had1 (123306830).
6. 3-Dehydro-L-gulonate <=> L-Xylulose. Reaction R01905. No gene is listed for this step.
7. L-Xylulose <=> Xylitol. Xylitol + NADP+ <=> L-Xylulose + NADPH + H+ (R01904, EC 1.1.1.10). Catalysed by L-xylulose reductase: 123316255, 123316386, 123308383.
8. Xylitol <=> D-Xylulose. Xylitol + NAD+ <=> D-Xylulose + NADH + H+ (R01896, EC 1.1.1.14). Catalysed by L-iditol 2-dehydrogenase: 123315582.
9. D-Xylulose <=> D-Xylulose 5-phosphate. ATP + D-Xylulose <=> ADP + D-Xylulose 5-phosphate (R01639, EC 2.7.1.17). Catalysed by xylulokinase: 123318568.

Further reactions:
* D-Glucose 1-phosphate => UDP-glucose. UTP + D-Glucose 1-phosphate <=> Diphosphate + UDP-glucose (R00289, EC 2.7.7.9). Catalysed by UTP--glucose-1-phosphate uridylyltransferase: 123306315.
* Xylitol <=> D-Xylose. Xylitol + NADP+ <=> D-Xylose + NADPH + H+ (R01431, EC 1.1.1.21). Catalysed by aldehyde reductase: 123314955, 123315233, 123309321, 123319335.
* D-Xylose => D-Xylonolactone. D-Xylose + NADP+ <=> D-Xylonolactone + NADPH + H+ (R01430, EC 1.1.1.179). Catalysed by dihydrodiol dehydrogenase / D-xylose 1-dehydrogenase (NADP): 123311907.
* D-Ribulose 5-phosphate <=> D-Xylulose 5-phosphate (R01529, EC 5.1.3.1). Catalysed by ribulose-phosphate 3-epimerase: Rpe (123316711).
* D-Ribulose <=> D-Ribulose 5-phosphate. ATP + D-Ribulose <=> ADP + D-Ribulose 5-phosphate (R01526, EC 2.7.1.47). Catalysed by D-ribulokinase: 123314172.
* L-Arabitol <=> L-Arabinose. L-Arabitol + NAD+ <=> L-Arabinose + NADH + H+ (R01758, EC 1.1.1.21). Catalysed by aldehyde reductase: 123314955, 123315233, 123309321, 123319335.
* L-Arabitol <=> L-Arabinose. L-Arabitol + NADP+ <=> L-Arabinose + NADPH + H+ (R01759, EC 1.1.1.21). Catalysed by aldehyde reductase: 123314955, 123315233, 123309321, 123319335.
* D-Arabitol <=> D-Xylulose. D-Arabitol + NADP+ <=> D-Xylulose + NADPH + H+ (R07143, EC 1.1.1.287). Catalysed by D-arabinitol dehydrogenase (NADP+): 123319748.
* D-Arabitol <=> D-Ribulose. D-Arabitol + NADP+ <=> D-Ribulose + NADPH + H+ (R07144, EC 1.1.1.287). Catalysed by D-arabinitol dehydrogenase (NADP+): 123319748.

Modules complete in this genome:
* Glucuronate pathway (uronate pathway) (M00014)
